A KEGG organism pathway
Organism: Thalassotalea psychrophila (Prokaryotes > Bacteria > other Gammaproteobacteria > Thalassotalea)
Projected from a reference pathway through KEGG orthologs, so not all of it need apply to this organism.
Only part of this genome's gene assignments is listed here.

[Reactions]
4-Maleylacetoacetate <=> 4-Fumarylacetoacetate (R03181, EC 5.2.1.2). Catalysed by maleylacetoacetate isomerase: maiA (RGQ13_13635).
4-Fumarylacetoacetate => Fumarate + Acetoacetate. Acetoacetate + Fumarate <=> 4-Fumarylacetoacetate + H2O (R01364, EC 3.7.1.2). Catalysed by fumarylacetoacetate (FAA) hydrolase: RGQ13_19270.

This pathway is Styrene degradation - Thalassotalea psychrophila.
KEGG pathway tpsy00643
Class: Metabolism > Xenobiotics biodegradation and metabolism
